Entner-Doudoroff pathway in Actinomadura macrotermitis

Class: Carbohydrate metabolism. Proteins placed by automatic annotation (unreviewed entries).

Member: phosphogluconate dehydratase (EC 4.2.1.12). Genes: edd (ACRB68_61290, A0A7K0C3H4)
  6-phospho-D-gluconate = 2-dehydro-3-deoxy-6-phospho-D-gluconate + H2O [RHEA:17277]
